Organism: Mus musculus (translated from human by orthology)

Regulation collected from pathway and interaction resources:
Signalling regulators without a cited paper, each activates [this gene product]: Apbb1ip, Cyb5r3, Dipk2a [KEGG]; Diaph1 [KEGG, Wang]; Diaph2 [Wang]

Target: Pfn3
Identifier: Q9DAD6
Protein name: Profilin-3